MapMan bin: RNA processing > RNA 3'-end processing
Species: Oryza sativa ssp. indica
Database: MapMan bin assignment (PLAZA 5.0)
Identifier: 16.3
Parent bin: RNA processing
Child terms with annotated genes: RNA processing > RNA 3'-end processing > mRNA polyadenylation (28); RNA processing > RNA 3'-end processing > snRNA maturation (5)

RNA processing > RNA 3'-end processing > mRNA polyadenylation (28):
- OsR498G0101815600.01
- OsR498G0101843400.01
- OsR498G0102704600.01
- OsR498G0203225100.01
- OsR498G0203263700.01
- OsR498G0305812400.01
- OsR498G0306966300.01
- OsR498G0307064900.01
- OsR498G0307378800.01
- OsR498G0407837000.01
- OsR498G0409510200.01
- OsR498G0511173300.01
- OsR498G0612273700.01
- OsR498G0612762400.01
- OsR498G0613174100.01
- OsR498G0714996300.01
- OsR498G0715015300.01
- OsR498G0815333200.01
- OsR498G0816028000.01
- OsR498G0816360800.01
- OsR498G0917394900.01
- OsR498G0917679000.01
- OsR498G0917963000.01
- OsR498G0917972400.01
- OsR498G1018765300.01
- OsR498G1119507100.01
- OsR498G1221016000.01
- OsR498G1221912900.01

RNA processing > RNA 3'-end processing > snRNA maturation (5):
- OsR498G0305700600.01
- OsR498G0100300000.01
- OsR498G1119486600.01
- OsR498G0100014300.01
- OsR498G0307378800.01
